One subsystem of EMBL GEMs Allochromatium vinosum DSM 180, a genome-scale metabolic model of Allochromatium vinosum DSM 180: 10 reactions and 1 gene.
The model file names no subsystems; reactions are grouped by the subsystem or pathway that their identifiers have in BiGG, VMH, KEGG or MetaCyc, so a group may be only a fragment of its pathway.

reaction | equation | compartment | EC | gene rule | PMID
3 Hydroxyacyl ACPCoA Transacylase | (R)-3-Hydroxydecanoyl-[acyl-carrier protein] + CoA ⇌ Acyl carrier protein + (R)-Hydroxydecanoyl-CoA | cytosol | - | - | -
3 Hydroxyacyl ACPCoA Transacylase | (R)-3-Hydroxydodecanoyl-[acyl-carrier protein] + CoA ⇌ Acyl carrier protein + (R)-3-Hydroxydodecanoyl-CoA | cytosol | - | - | -
3 Hydroxyacyl ACPCoA Transacylase | (R)-3-Hydroxytetradecanoyl-[acyl-carrier protein] + CoA ⇌ Acyl carrier protein + (R)-3-hydroxytetradecanoyl-coa | cytosol | - | - | -
3 Hydroxyacyl ACPCoA Transacylase | (R)-3-Hydroxyhexanoyl-[acyl-carrier protein] + CoA ⇌ Acyl carrier protein + (R)-Hydroxyhexanoyl-CoA | cytosol | - | - | -
3 Hydroxyacyl ACPCoA Transacylase | (R)-3-Hydroxyoctanoyl-[acyl-carrier protein] + CoA ⇌ Acyl carrier protein + (R)-Hydroxyoctanoyl-CoA | cytosol | - | - | -
3R  3 Hydroxyacyl CoANADP oxidoreductase | 3-Oxooctanoyl-CoA + H+ + NADPH ⇌ NADP+ + (R)-Hydroxyoctanoyl-CoA | cytosol | 1.1.1.36 | WP_012971088.1 | -
3R  3 Hydroxyacyl CoANADP oxidoreductase | 3-Oxohexanoyl-CoA + H+ + NADPH ⇌ NADP+ + (R)-Hydroxyhexanoyl-CoA | cytosol | 1.1.1.36 | WP_012971088.1 | -
3R  3 Hydroxyacyl CoANADP oxidoreductase | 3-Oxotetradecanoyl-CoA + H+ + NADPH ⇌ NADP+ + (R)-3-hydroxytetradecanoyl-coa | cytosol | 1.1.1.36 | WP_012971088.1 | -
R  Hydroxyacyl CoANADP oxidoreductase | 3-Oxododecanoyl-CoA + H+ + NADPH ⇌ NADP+ + (R)-3-Hydroxydodecanoyl-CoA | cytosol | - | WP_012971088.1 | -
3R  3 Hydroxyacyl CoANADP oxidoreductase | 3-Oxodecanoyl-CoA + H+ + NADPH ⇌ NADP+ + (R)-Hydroxydecanoyl-CoA | cytosol | 1.1.1.36 | WP_012971088.1 | -

Subsystem: PHAs Metabolism